Carbohydrate metabolism > nucleotide sugar biosynthesis > UDP-L-arabinose biosynthesis > salvage biosynthesis > L-arabinose kinase
Acer truncatum, MapMan bin assignment (PLAZA 5.0)

Identifier: 3.13.7.2.1
Parent bin: Carbohydrate metabolism > nucleotide sugar biosynthesis > UDP-L-arabinose biosynthesis > salvage biosynthesis

Genes assigned to this bin (1):
- Atru.chr7.2686
